Organism: Pseudomonas reinekei. Proteins placed by automatic annotation (unreviewed entries).

Sub-pathway: XMP from xanthine
Step 1 of 1: xanthine phosphoribosyltransferase (EC 2.4.2.22). Genes: xpt (BVK86_11190, A0A1H0PS42)
  XMP + diphosphate = xanthine + 5-phospho-alpha-D-ribose 1-diphosphate [RHEA:10800]

Pathway: XMP biosynthesis via salvage pathway (purine metabolism) in Pseudomonas reinekei.
